One subsystem of EMBL GEMs Sphingobacterium psychroaquaticum DSM 22418, a genome-scale metabolic model of Sphingobacterium psychroaquaticum DSM 22418: 118 reactions and 41 genes.
The model file names no subsystems; reactions are grouped by the subsystem or pathway that their identifiers have in BiGG, VMH, KEGG or MetaCyc, so a group may be only a fragment of its pathway.

1. 1,2 diacylglycerol transport via flipping (periplasm to cytoplasm, n-C12:0)
   1,2-Diacyl-sn-glycerol (didodecanoyl, n-C12:0) [periplasm] => 1,2-Diacyl-sn-glycerol (didodecanoyl, n-C12:0) [cytosol]

2. 1,2 diacylglycerol transport via flipping (periplasm to cytoplasm, n-C14:0)
   1,2-Diacyl-sn-glycerol (ditetradecanoyl, n-C14:0) [periplasm] => 1,2-Diacyl-sn-glycerol (ditetradecanoyl, n-C14:0) [cytosol]

3. 1,2 diacylglycerol transport via flipping (periplasm to cytoplasm, n-C16:1)
   1,2-Diacyl-sn-glycerol (dihexadec-9-enoyl, n-C16:1) [periplasm] => 1,2-Diacyl-sn-glycerol (dihexadec-9-enoyl, n-C16:1) [cytosol]

4. 1,2 diacylglycerol transport via flipping (periplasm to cytoplasm, n-C18:0)
   1,2-Diacyl-sn-glycerol (dioctadecanoyl, n-C18:0) [periplasm] => 1,2-Diacyl-sn-glycerol (dioctadecanoyl, n-C18:0) [cytosol]

5. 1,2 diacylglycerol transport via flipping (periplasm to cytoplasm, n-C18:1)
   1,2-Diacyl-sn-glycerol (dioctadec-11-enoyl, n-C18:1) [periplasm] => 1,2-Diacyl-sn-glycerol (dioctadec-11-enoyl, n-C18:1) [cytosol]

6. 2-Acyl-sn-glycero-3-phosphatidate (n-C14:1) transporter via facilitated diffusion (periplasm)
   2-tetradec-7-enoyl-sn-glycerol 3-phosphate [periplasm] => 2-tetradec-7-enoyl-sn-glycerol 3-phosphate [cytosol]

7. 2-Acyl-sn-glycero-3-phosphoethanolamine (n-C14:1) transporter via facilitated diffusion (periplasm)
   2-Acyl-sn-glycero-3-phosphoethanolamine (n-C14:1) [periplasm] => 2-Acyl-sn-glycero-3-phosphoethanolamine (n-C14:1) [cytosol]

8. 2-Acyl-sn-glycero-3-phosphoethanolamine (n-C18:0) transporter via facilitated diffusion (periplasm)
   2-Acyl-sn-glycero-3-phosphoethanolamine (n-C18:0) [periplasm] => 2-Acyl-sn-glycero-3-phosphoethanolamine (n-C18:0) [cytosol]

9. 2-Acyl-sn-glycero-3-phosphoglycerol (n-C12:0) transporter via facilitated diffusion (periplasm)
   2-Acyl-sn-glycero-3-phosphoglycerol (n-C12:0) [periplasm] => 2-Acyl-sn-glycero-3-phosphoglycerol (n-C12:0) [cytosol]

10. 2-Acyl-sn-glycero-3-phosphoglycerol (n-C14:0) transporter via facilitated diffusion (periplasm)
   2-Acyl-sn-glycero-3-phosphoglycerol (n-C14:0) [periplasm] => 2-Acyl-sn-glycero-3-phosphoglycerol (n-C14:0) [cytosol]

11. 2-Acyl-sn-glycero-3-phosphoglycerol (n-C16:0) transporter via facilitated diffusion (periplasm)
   2-Acyl-sn-glycero-3-phosphoglycerol (n-C16:0) [periplasm] => 2-Acyl-sn-glycero-3-phosphoglycerol (n-C16:0) [cytosol]

12. 2-Acyl-sn-glycero-3-phosphoglycerol (n-C16:1) transporter via facilitated diffusion (periplasm)
   2-Acyl-sn-glycero-3-phosphoglycerol (n-C16:1) [periplasm] => 2-Acyl-sn-glycero-3-phosphoglycerol (n-C16:1) [cytosol]

13. 2-Acyl-sn-glycero-3-phosphoglycerol (n-C18:0) transporter via facilitated diffusion (periplasm)
   2-Acyl-sn-glycero-3-phosphoglycerol (n-C18:0) [periplasm] => 2-Acyl-sn-glycero-3-phosphoglycerol (n-C18:0) [cytosol]

14. 2-Acyl-sn-glycero-3-phosphoglycerol (n-C18:1) transporter via facilitated diffusion (periplasm)
   2-Acyl-sn-glycero-3-phosphoglycerol (n-C18:1) [periplasm] => 2-Acyl-sn-glycero-3-phosphoglycerol (n-C18:1) [cytosol]

15. 4 hydroxyphenylacetate transport in via proton symport periplasm
   H+ [periplasm] + 4-Hydroxyphenylacetate [periplasm] => H+ [cytosol] + 4-Hydroxyphenylacetate [cytosol]
   Genes: WP_085471659.1

16. 5-Dehydro-D-gluconate transport via proton symport, reversible (periplasm)
   5-Dehydro-D-gluconate [periplasm] + H+ [periplasm] <=> 5-Dehydro-D-gluconate [cytosol] + H+ [cytosol]
   Genes: WP_085474497.1

17. Acetate reversible transport via proton symport (periplasm)
   Acetate [periplasm] + H+ [periplasm] <=> Acetate [cytosol] + H+ [cytosol]
   Genes: WP_085474488.1

18. Na+/Acetate symport (periplasm)
   Acetate [periplasm] + Sodium [periplasm] <=> Acetate [cytosol] + Sodium [cytosol]
   Genes: WP_085473913.1

19. Adenosine transport in via proton symport (periplasm)
   Adenosine [periplasm] + H+ [periplasm] <=> Adenosine [cytosol] + H+ [cytosol]
   Genes: WP_085474249.1

20. D-alanyl-D-alanine (DalaDala) transport via ABC system (periplasm)
   ATP [cytosol] + H2O [cytosol] + D-Alanyl-D-alanine [periplasm] => ADP [cytosol] + D-Alanyl-D-alanine [cytosol] + H+ [cytosol] + Phosphate [cytosol]

21. Arsenite transporter via sodium antiport (periplasm)
   Arsenite [cytosol] + Sodium [periplasm] => Sodium [cytosol] + Arsenite [periplasm]
   Genes: WP_085473952.1

22. Aspartate transport via proton symport (2 H) (periplasm)
   L-Aspartate [periplasm] + 2 H+ [periplasm] => L-Aspartate [cytosol] + 2 H+ [cytosol]
   Genes: WP_085474488.1

23. L-aspartate transport in via proton symport (periplasm)
   L-Aspartate [periplasm] + H+ [periplasm] => L-Aspartate [cytosol] + H+ [cytosol]
   Genes: WP_085471414.1

24. Benzoate transport in via proton symport (periplasm)
   H+ [periplasm] + Benzoate [periplasm] => H+ [cytosol] + Benzoate [cytosol]
   Genes: WP_085474488.1

25. L-Cysteinylglycine (Cys-Gly) transport via ABC system (periplasm)
   ATP [cytosol] + H2O [cytosol] + Cys-Gly [periplasm] => ADP [cytosol] + Cys-Gly [cytosol] + H+ [cytosol] + Phosphate [cytosol]

26. CO2 transporter via diffusion (periplasm)
   CO2 [periplasm] <=> CO2 [cytosol]
   Genes: none (spontaneous)

27. L-carnitine outward transport (H+ antiport)
   L-Carnitine [periplasm] + H+ [periplasm] <=> L-Carnitine [cytosol] + H+ [cytosol]
   Genes: WP_085473132.1

28. Cytidine transport in via proton symport (periplasm)
   Cytidine [periplasm] + H+ [periplasm] <=> Cytidine [cytosol] + H+ [cytosol]
   Genes: WP_085474249.1

29. Deoxyadenosine transport in via proton symport (periplasm)
   Deoxyadenosine [periplasm] + H+ [periplasm] => Deoxyadenosine [cytosol] + H+ [cytosol]
   Genes: WP_085474249.1

30. D-alanine transport in via proton symport (periplasm)
   D-Alanine [periplasm] + H+ [periplasm] => D-Alanine [cytosol] + H+ [cytosol]

31. D-arabinose transport via proton antiport (periplasm)
   H+ [periplasm] + D Arabinose [cytosol] => H+ [cytosol] + D Arabinose [periplasm]
   Genes: WP_085472807.1 or WP_085473122.1 or WP_085473979.1

32. Deoxycytidine transport in via proton symport (periplasm)
   Deoxycytidine [periplasm] + H+ [periplasm] => Deoxycytidine [cytosol] + H+ [cytosol]
   Genes: WP_085474249.1

33. Deoxyguanosine transport in via proton symport (periplasm)
   Deoxyguanosine [periplasm] + H+ [periplasm] => Deoxyguanosine [cytosol] + H+ [cytosol]
   Genes: WP_085474249.1

34. Deoxyinosine transport in via proton symport (periplasm)
   Deoxyinosine [periplasm] + H+ [periplasm] => Deoxyinosine [cytosol] + H+ [cytosol]
   Genes: WP_085474249.1

35. Deoxyuridine transport in via proton symport (periplasm)
   Deoxyuridine [periplasm] + H+ [periplasm] => Deoxyuridine [cytosol] + H+ [cytosol]
   Genes: WP_085474249.1

36. Ethanol reversible transport via diffusion (periplasm)
   Ethanol [periplasm] <=> Ethanol [cytosol]
   Genes: none (spontaneous)

37. Fatty-acid--CoA ligase (isobutanoate transport via vectoral Co-A coupling)
   ATP [cytosol] + CoA [cytosol] + H+ [periplasm] + Isobutyrate [periplasm] => AMP [cytosol] + H+ [cytosol] + Diphosphate [cytosol] + Isobutyryl-CoA [cytosol]

38. Iron (II) transport via ABC system (GTP) (periplasm)
   GTP [cytosol] + H2O [cytosol] + Fe2+ [periplasm] => Fe2+ [cytosol] + GDP [cytosol] + H+ [cytosol] + Phosphate [cytosol]
   Genes: WP_085474348.1

39. Iron (III) transport via ABC system (GTP) (periplasm)
   GTP [cytosol] + H2O [cytosol] + Fe3+ [periplasm] => Fe3+ [cytosol] + GDP [cytosol] + H+ [cytosol] + Phosphate [cytosol]
   Genes: WP_085474348.1

40. L-fucose transport via proton symport (periplasm)
   L-Fucose [periplasm] + H+ [periplasm] <=> L-Fucose [cytosol] + H+ [cytosol]
   Genes: WP_085471439.1

41. Fumarate transport via proton symport (2 H) (periplasm)
   Fumarate [periplasm] + 2 H+ [periplasm] => Fumarate [cytosol] + 2 H+ [cytosol]
   Genes: WP_085474488.1

42. D-galacturonate transport via proton symport, reversible (periplasm)
   D-Galacturonate [periplasm] + H+ [periplasm] <=> D-Galacturonate [cytosol] + H+ [cytosol]
   Genes: WP_085471981.1 or WP_085474194.1

43. D-gluconate transport via proton symport, reversible (periplasm)
   D-Gluconate [periplasm] + H+ [periplasm] <=> D-Gluconate [cytosol] + H+ [cytosol]
   Genes: WP_085474497.1

44. D-glucuronate transport via proton symport, reversible (periplasm)
   D-Glucuronate [periplasm] + H+ [periplasm] <=> D-Glucuronate [cytosol] + H+ [cytosol]
   Genes: WP_085471981.1 or WP_085474194.1

45. L-glutamate transport via proton symport, reversible (periplasm)
   L-Glutamate [periplasm] + H+ [periplasm] <=> L-Glutamate [cytosol] + H+ [cytosol]
   Genes: WP_085471414.1

46. Glycerol-3-phosphate : phosphate antiporter (periplasm)
   Phosphate [cytosol] + Glycerol 3-phosphate [periplasm] => Glycerol 3-phosphate [cytosol] + Phosphate [periplasm]
   Genes: WP_085471275.1

47. Glycolate transport via proton symport, reversible (periplasm)
   Glycolate [periplasm] + H+ [periplasm] <=> Glycolate [cytosol] + H+ [cytosol]

48. Glycolate transport via sodium symport (periplasm)
   Glycolate [periplasm] + Sodium [periplasm] => Glycolate [cytosol] + Sodium [cytosol]
   Genes: WP_085473913.1

49. Glycerol transport via channel (periplasm)
   Glycerol [cytosol] <=> Glycerol [periplasm]
   Genes: none (spontaneous)

50. Guanosine transport in via proton symport (periplasm)
   Guanosine [periplasm] + H+ [periplasm] => Guanosine [cytosol] + H+ [cytosol]
   Genes: WP_085474249.1

51. H2O transport via diffusion (periplasm)
   H2O [periplasm] <=> H2O [cytosol]
   Genes: WP_085472106.1 (can also be spontaneous)

52. L-histidine reversible transport via proton symport (periplasm)
   H+ [periplasm] + L-Histidine [periplasm] <=> H+ [cytosol] + L-Histidine [cytosol]
   Genes: WP_085472897.1

53. L-idonate transport via proton symport, reversible (periplasm), EC 3.6.3
   H+ [periplasm] + L-Idonate [periplasm] <=> H+ [cytosol] + L-Idonate [cytosol]
   Genes: WP_085474497.1

54. Na+/myo-inositol symporter (periplasm)
   Myo-Inositol [periplasm] + Sodium [periplasm] => Myo-Inositol [cytosol] + Sodium [cytosol]
   Genes: WP_085471645.1

55. Inosine transport in via proton symport (periplasm)
   H+ [periplasm] + Inosine [periplasm] <=> H+ [cytosol] + Inosine [cytosol]
   Genes: WP_085474249.1

56. KDO(2)-lipid IV A transport via ABC system (periplasm)
   ATP [cytosol] + H2O [cytosol] + KDO(2)-lipid IV(A) [cytosol] => ADP [cytosol] + H+ [cytosol] + Phosphate [cytosol] + KDO(2)-lipid IV(A) [periplasm]
   Genes: WP_085471920.1 or WP_085472316.1 or WP_085473659.1

57. L-alanyl-D-glutamate transport in via proton symport (periplasm)
   L-alanine-D-glutamate [periplasm] + H+ [periplasm] => L-alanine-D-glutamate [cytosol] + H+ [cytosol]
   Genes: WP_085471392.1 or WP_085471393.1

58. L-alanyl-L-glutamate transport in via proton symport (periplasm)
   L-alanine-L-glutamate [periplasm] + H+ [periplasm] => L-alanine-L-glutamate [cytosol] + H+ [cytosol]
   Genes: WP_085471392.1 or WP_085471393.1

59. L-Lyxose transport via proton symport (periplasm)
   H+ [periplasm] + L-Lyxose [periplasm] => H+ [cytosol] + L-Lyxose [cytosol]
   Genes: WP_085472437.1

60. D-Malate transport via proton symport (2 H) (periplasm)
   2 H+ [periplasm] + D-Malate [periplasm] => 2 H+ [cytosol] + D-Malate [cytosol]
   Genes: WP_085474488.1

61. Malate transport via proton symport (2 H) (periplasm)
   2 H+ [periplasm] + L-Malate [periplasm] => 2 H+ [cytosol] + L-Malate [cytosol]
   Genes: WP_085474488.1

62. Methanol reversible transport via diffusion (periplasm)
   Methanol [periplasm] <=> Methanol [cytosol]
   Genes: none (spontaneous)

63. L-methionine transport via ABC system (periplasm)
   ATP [cytosol] + H2O [cytosol] + L-Methionine [periplasm] => ADP [cytosol] + H+ [cytosol] + L-Methionine [cytosol] + Phosphate [cytosol]
   Genes: (WP_085471429.1 and WP_085471430.1) or (WP_085471428.1 and WP_085471429.1 and WP_085471430.1)

64. Ammonium transport out via K+ antiport (periplasm)
   Potassium [cytosol] + Ammonium [periplasm] => Ammonium [cytosol] + Potassium [periplasm]
   Genes: WP_085472551.1

65. Oxaloacetate transport via proton symport 2 H  periplasm
   2 H+ [periplasm] + Oxaloacetate [periplasm] => 2 H+ [cytosol] + Oxaloacetate [cytosol]
   Genes: WP_085471762.1 or WP_085474488.1

66. Orotate transport via proton symport (2 H) (periplasm)
   2 H+ [periplasm] + Orotate [periplasm] => 2 H+ [cytosol] + Orotate [cytosol]
   Genes: WP_085474488.1

67. Oxalate:Formate antiporter (periplasm)
   Formate [cytosol] + Oxalate [periplasm] <=> Oxalate [cytosol] + Formate [periplasm]

68. Phosphatidate transport via ABC system (n-C12:0, periplasm)
   ATP [cytosol] + H2O [cytosol] + 1,2-didodecanoyl-sn-glycerol 3-phosphate [cytosol] => ADP [cytosol] + H+ [cytosol] + Phosphate [cytosol] + 1,2-didodecanoyl-sn-glycerol 3-phosphate [periplasm]
   Genes: WP_085471920.1 or WP_085472316.1 or WP_085473659.1

69. Phosphatidate transport via ABC system (n-C14:0, periplasm)
   ATP [cytosol] + H2O [cytosol] + 1,2-ditetradecanoyl-sn-glycerol 3-phosphate [cytosol] => ADP [cytosol] + H+ [cytosol] + Phosphate [cytosol] + 1,2-ditetradecanoyl-sn-glycerol 3-phosphate [periplasm]
   Genes: WP_085471920.1 or WP_085472316.1 or WP_085473659.1

70. Phosphatidate transport via ABC system (n-C14:1, periplasm)
   ATP [cytosol] + H2O [cytosol] + 1,2-ditetradec-7-enoyl-sn-glycerol 3-phosphate [cytosol] => ADP [cytosol] + H+ [cytosol] + Phosphate [cytosol] + 1,2-ditetradec-7-enoyl-sn-glycerol 3-phosphate [periplasm]
   Genes: WP_085471920.1 or WP_085472316.1 or WP_085473659.1

71. Phosphatidate transport via ABC system (n-C16:0, periplasm)
   ATP [cytosol] + H2O [cytosol] + 1,2-dihexadecanoyl-sn-glycerol 3-phosphate [cytosol] => ADP [cytosol] + H+ [cytosol] + Phosphate [cytosol] + 1,2-dihexadecanoyl-sn-glycerol 3-phosphate [periplasm]
   Genes: WP_085471920.1 or WP_085472316.1 or WP_085473659.1

72. Phosphatidate transport via ABC system (n-C16:1, periplasm)
   ATP [cytosol] + H2O [cytosol] + 1,2-dihexadec-9-enoyl-sn-glycerol 3-phosphate [cytosol] => ADP [cytosol] + H+ [cytosol] + Phosphate [cytosol] + 1,2-dihexadec-9-enoyl-sn-glycerol 3-phosphate [periplasm]
   Genes: WP_085471920.1 or WP_085472316.1 or WP_085473659.1

73. Phosphatidate transport via ABC system (n-C18:0, periplasm)
   ATP [cytosol] + H2O [cytosol] + 1,2-dioctadecanoyl-sn-glycerol 3-phosphate [cytosol] => ADP [cytosol] + H+ [cytosol] + Phosphate [cytosol] + 1,2-dioctadecanoyl-sn-glycerol 3-phosphate [periplasm]
   Genes: WP_085471920.1 or WP_085472316.1 or WP_085473659.1

74. Phosphatidate transport via ABC system (n-C18:1, periplasm)
   ATP [cytosol] + H2O [cytosol] + 1,2-dioctadec-11-enoyl-sn-glycerol 3-phosphate [cytosol] => ADP [cytosol] + H+ [cytosol] + Phosphate [cytosol] + 1,2-dioctadec-11-enoyl-sn-glycerol 3-phosphate [periplasm]
   Genes: WP_085471920.1 or WP_085472316.1 or WP_085473659.1

75. Phenylacetic acid transport via sodium symport MSF
   Sodium [periplasm] + Phenylacetic acid [periplasm] <=> Sodium [cytosol] + Phenylacetic acid [cytosol]

76. Phosphatidylethanolamine transport via ABC system (n-C12:0, periplasm)
   ATP [cytosol] + H2O [cytosol] + Phosphatidylethanolamine (didodecanoyl, n-C12:0) [cytosol] => ADP [cytosol] + H+ [cytosol] + Phosphate [cytosol] + Phosphatidylethanolamine (didodecanoyl, n-C12:0) [periplasm]
   Genes: WP_085471920.1 or WP_085472316.1 or WP_085473659.1

77. Phosphatidylethanolamine transport via ABC system (n-C14:0, periplasm)
   ATP [cytosol] + H2O [cytosol] + Phosphatidylethanolamine (ditetradecanoyl, n-C14:0) [cytosol] => ADP [cytosol] + H+ [cytosol] + Phosphate [cytosol] + Phosphatidylethanolamine (ditetradecanoyl, n-C14:0) [periplasm]
   Genes: WP_085471920.1 or WP_085472316.1 or WP_085473659.1

78. Phosphatidylethanolamine transport via ABC system (n-C14:1, periplasm)
   ATP [cytosol] + H2O [cytosol] + Phosphatidylethanolamine (ditetradec-7-enoyl, n-C14:1) [cytosol] => ADP [cytosol] + H+ [cytosol] + Phosphate [cytosol] + Phosphatidylethanolamine (ditetradec-7-enoyl, n-C14:1) [periplasm]
   Genes: WP_085471920.1 or WP_085472316.1 or WP_085473659.1

79. Phosphatidylethanolamine transport via ABC system (n-C16:0, periplasm)
   ATP [cytosol] + H2O [cytosol] + Phosphatidylethanolamine (dihexadecanoyl, n-C16:0) [cytosol] => ADP [cytosol] + H+ [cytosol] + Phosphate [cytosol] + Phosphatidylethanolamine (dihexadecanoyl, n-C16:0) [periplasm]
   Genes: WP_085471920.1 or WP_085472316.1 or WP_085473659.1

80. Phosphatidylethanolamine transport via ABC system (n-C16:1, periplasm)
   ATP [cytosol] + H2O [cytosol] + Phosphatidylethanolamine (dihexadec-9enoyl, n-C16:1) [cytosol] => ADP [cytosol] + H+ [cytosol] + Phosphate [cytosol] + Phosphatidylethanolamine (dihexadec-9enoyl, n-C16:1) [periplasm]
   Genes: WP_085471920.1 or WP_085472316.1 or WP_085473659.1

81. Phosphatidylethanolamine transport via ABC system (n-C18:0, periplasm)
   ATP [cytosol] + H2O [cytosol] + Phosphatidylethanolamine (dioctadecanoyl, n-C18:0) [cytosol] => ADP [cytosol] + H+ [cytosol] + Phosphate [cytosol] + Phosphatidylethanolamine (dioctadecanoyl, n-C18:0) [periplasm]
   Genes: WP_085471920.1 or WP_085472316.1 or WP_085473659.1

82. Phosphatidylethanolamine transport via ABC system (n-C18:1, periplasm)
   ATP [cytosol] + H2O [cytosol] + Phosphatidylethanolamine (dioctadec-11-enoyl, n-C18:1) [cytosol] => ADP [cytosol] + H+ [cytosol] + Phosphate [cytosol] + Phosphatidylethanolamine (dioctadec-11-enoyl, n-C18:1) [periplasm]
   Genes: WP_085471920.1 or WP_085472316.1 or WP_085473659.1

83. Phosphatidylglycerol transport via ABC system (n-C16:0, periplasm)
   ATP [cytosol] + H2O [cytosol] + Phosphatidylglycerol (dihexadecanoyl, n-C16:0) [cytosol] => ADP [cytosol] + H+ [cytosol] + Phosphate [cytosol] + Phosphatidylglycerol (dihexadecanoyl, n-C16:0) [periplasm]
   Genes: WP_085471920.1 or WP_085472316.1 or WP_085473659.1

84. Phosphatidylglycerophosphate transport via ABC system (n-C12:0, periplasm)
   ATP [cytosol] + H2O [cytosol] + Phosphatidylglycerophosphate (didodecanoyl, n-C12:0) [cytosol] => ADP [cytosol] + H+ [cytosol] + Phosphate [cytosol] + Phosphatidylglycerophosphate (didodecanoyl, n-C12:0) [periplasm]
   Genes: WP_085471920.1 or WP_085472316.1 or WP_085473659.1

85. Phosphatidylglycerophosphate transport via ABC system (n-C14:0, periplasm)
   ATP [cytosol] + H2O [cytosol] + Phosphatidylglycerophosphate (ditetradecanoyl, n-C14:0) [cytosol] => ADP [cytosol] + H+ [cytosol] + Phosphate [cytosol] + Phosphatidylglycerophosphate (ditetradecanoyl, n-C14:0) [periplasm]
   Genes: WP_085471920.1 or WP_085472316.1 or WP_085473659.1

86. Phosphatidylglycerophosphate transport via ABC system (n-C16:1, periplasm)
   ATP [cytosol] + H2O [cytosol] + Phosphatidylglycerophosphate (dihexadec-9-enoyl, n-C16:1) [cytosol] => ADP [cytosol] + H+ [cytosol] + Phosphate [cytosol] + Phosphatidylglycerophosphate (dihexadec-9-enoyl, n-C16:1) [periplasm]
   Genes: WP_085471920.1 or WP_085472316.1 or WP_085473659.1

87. Phosphatidylglycerophosphate transport via ABC system (n-C18:0, periplasm)
   ATP [cytosol] + H2O [cytosol] + Phosphatidylglycerophosphate (dioctadecanoyl, n-C18:0) [cytosol] => ADP [cytosol] + H+ [cytosol] + Phosphate [cytosol] + Phosphatidylglycerophosphate (dioctadecanoyl, n-C18:0) [periplasm]
   Genes: WP_085471920.1 or WP_085472316.1 or WP_085473659.1

88. Phosphatidylglycerophosphate transport via ABC system (n-C18:1, periplasm)
   ATP [cytosol] + H2O [cytosol] + Phosphatidylglycerophosphate (dioctadec-11-enoyl, n-C18:1) [cytosol] => ADP [cytosol] + H+ [cytosol] + Phosphate [cytosol] + Phosphatidylglycerophosphate (dioctadec-11-enoyl, n-C18:1) [periplasm]
   Genes: WP_085471920.1 or WP_085472316.1 or WP_085473659.1

89. Protoheme transport via ABC system (periplasm), EC 3.6.3.41
   ATP [cytosol] + H2O [cytosol] + Protoheme [cytosol] => ADP [cytosol] + H+ [cytosol] + Phosphate [cytosol] + Protoheme [periplasm]
   Genes: WP_085472719.1 and WP_085473127.1 and WP_085473926.1

90. L-phenylalanine reversible transport via proton symport (periplasm)
   H+ [periplasm] + L-Phenylalanine [periplasm] <=> H+ [cytosol] + L-Phenylalanine [cytosol]
   Genes: WP_085471500.1 or WP_085472897.1

91. H+/Propionate symporter (periplasm)
   H+ [periplasm] + Propionate (n-C3:0) [periplasm] => H+ [cytosol] + Propionate (n-C3:0) [cytosol]

92. L-proline reversible transport via proton symport (periplasm)
   H+ [periplasm] + L-Proline [periplasm] <=> H+ [cytosol] + L-Proline [cytosol]
   Genes: WP_085473132.1

93. Pyridoxamine import
   Pyridoxamine [periplasm] => Pyridoxamine [cytosol]

94. L-rhamnose transport via proton symport (periplasm)
   H+ [periplasm] + L-Rhamnose [periplasm] => H+ [cytosol] + L-Rhamnose [cytosol]
   Genes: WP_085472437.1

95. Succinate transport via proton symport (2 H) (periplasm)
   2 H+ [periplasm] + Succinate [periplasm] => 2 H+ [cytosol] + Succinate [cytosol]
   Genes: WP_085474488.1

96. Taurine transport via ABC system (periplasm), EC 3.6.3.36
   ATP [cytosol] + H2O [cytosol] + Taurine [periplasm] => ADP [cytosol] + H+ [cytosol] + Phosphate [cytosol] + Taurine [cytosol]

97. Thymidine transport in via proton symport (periplasm)
   H+ [periplasm] + Thymidine [periplasm] <=> H+ [cytosol] + Thymidine [cytosol]
   Genes: WP_085474249.1

98. L-tryptophan reversible transport via proton symport (periplasm)
   H+ [periplasm] + L-Tryptophan [periplasm] <=> H+ [cytosol] + L-Tryptophan [cytosol]
   Genes: WP_085472897.1

99. L-tyrosine reversible transport via proton symport (periplasm)
   H+ [periplasm] + L-Tyrosine [periplasm] <=> H+ [cytosol] + L-Tyrosine [cytosol]
   Genes: WP_085471500.1 or WP_085472897.1

100. UHBZ1t LPAREN pp RPAREN
   H+ [periplasm] + 4-Hydroxybenzoate [periplasm] <=> 4-Hydroxybenzoate [cytosol] + H+ [cytosol]

101. Uridine transport in via proton symport (periplasm)
   H+ [periplasm] + Uridine [periplasm] <=> H+ [cytosol] + Uridine [cytosol]
   Genes: WP_085474249.1

102. L-valine reversible transport via proton symport (periplasm)
   H+ [periplasm] + L-Valine [periplasm] <=> H+ [cytosol] + L-Valine [cytosol]

103. Xanthosine transport via proton symport (periplasm)
   H+ [periplasm] + Xanthosine [periplasm] <=> H+ [cytosol] + Xanthosine [cytosol]
   Genes: WP_085474249.1

104. D-xylose transport in via proton symport (periplasm)
   H+ [periplasm] + D-Xylose [periplasm] => H+ [cytosol] + D-Xylose [cytosol]
   Genes: WP_085471352.1 or WP_085471660.1

105. L-arabinose transport via proton symport (periplasm)
   L-Arabinose [periplasm] + H+ [periplasm] <=> L-Arabinose [cytosol] + H+ [cytosol]

106. L-arabinose transport via proton antiport (periplasm)
   L-Arabinose [cytosol] + H+ [periplasm] => H+ [cytosol] + L-Arabinose [periplasm]
   Genes: WP_085472807.1 or WP_085473979.1

107. Arsenate reversible transport via symport (periplasm)
   H+ [periplasm] + Arsenate [periplasm] <=> Arsenate [cytosol] + H+ [cytosol]
   Genes: WP_085473973.1

108. Arsenate transporter via sodium antiport (periplasm)
   Arsenate [cytosol] + Sodium [periplasm] => Sodium [cytosol] + Arsenate [periplasm]
   Genes: WP_085473952.1

109. D-carnitine outward transport (H+ antiport)
   D-Carnitine [periplasm] + H+ [periplasm] <=> D-Carnitine [cytosol] + H+ [cytosol]
   Genes: WP_085473132.1

110. L-carnitine/D-carnitine antiporter (periplasm)
   D-Carnitine [cytosol] + L-Carnitine [periplasm] => L-Carnitine [cytosol] + D-Carnitine [periplasm]

111. Indole transport via proton symport, irreversible (periplasm)
   H+ [cytosol] + Indole [cytosol] => H+ [periplasm] + Indole [periplasm]
   Genes: WP_085472561.1 or WP_085473036.1 or (WP_085472560.1 and WP_085472561.1) or (WP_085472560.1 and WP_085473036.1) or (WP_085472560.1 and WP_085472562.1 and WP_085473036.1)

112. Indole transport via proton symport, reversible (periplasm)
   H+ [periplasm] + Indole [periplasm] <=> H+ [cytosol] + Indole [cytosol]

113. Lactose transport via proton aniport (periplasm)
   Lactose [cytosol] + H+ [periplasm] => H+ [cytosol] + Lactose [periplasm]
   Genes: WP_085472807.1 or WP_085473979.1

114. Lactose transport via proton symport (periplasm)
   H+ [periplasm] + Lactose [periplasm] <=> H+ [cytosol] + Lactose [cytosol]

115. Melibiose transport in via symport (periplasm)
   H+ [periplasm] + Melibiose [periplasm] => H+ [cytosol] + Melibiose [cytosol]

116. Melibiose transport in via antiport (periplasm)
   Melibiose [cytosol] + H+ [periplasm] => H+ [cytosol] + Melibiose [periplasm]
   Genes: WP_085472807.1 or WP_085473979.1

117. L-threonine efflux transport via proton antiport (periplasm)
   L-Threonine [cytosol] + H+ [periplasm] => H+ [cytosol] + L-Threonine [periplasm]
   Genes: WP_085471762.1

118. L-threonine reversible transport via proton symport (periplasm)
   H+ [periplasm] + L-Threonine [periplasm] <=> H+ [cytosol] + L-Threonine [cytosol]

Genes: WP_085471659.1, WP_085474497.1, WP_085474488.1, WP_085473913.1, WP_085474249.1, WP_085472807.1, WP_085473979.1, WP_085473952.1, WP_085473973.1, WP_085471414.1, WP_085473132.1, WP_085473122.1, WP_085474348.1, WP_085471439.1, WP_085471981.1, WP_085474194.1, WP_085471275.1, WP_085472106.1, WP_085472897.1, WP_085472561.1, WP_085473036.1, WP_085472560.1, WP_085472562.1, WP_085471645.1, WP_085471920.1, WP_085472316.1, WP_085473659.1, WP_085471392.1, WP_085471393.1, WP_085472437.1, WP_085471429.1, WP_085471430.1, WP_085471428.1, WP_085472551.1, WP_085471762.1, WP_085472719.1, WP_085473127.1, WP_085473926.1, WP_085471500.1, WP_085471352.1, WP_085471660.1

Subsystem: Transport, Inner Membrane